Organism: Pedobacter frigidisoli. Proteins placed by automatic annotation (unreviewed entries).

Sub-pathway: CoA from (R)-pantothenate
Step 1 of 5: pantothenate kinase (EC 2.7.1.33). Genes: coaX (EZ449_04285, A0A4R0P9P5)
  (R)-pantothenate + ATP = (R)-4'-phosphopantothenate + ADP + H(+) [RHEA:16373]
Step 3 of 5: phosphopantothenoylcysteine decarboxylase (EC 4.1.1.36); phosphopantothenate--cysteine ligase (CTP) (EC 6.3.2.5). Genes: coaBC (EZ449_15305, A0A4R0P1Q5)
  N-[(R)-4-phosphopantothenoyl]-L-cysteine + H(+) = (R)-4'-phosphopantetheine + CO2 [RHEA:16793]
  (R)-4'-phosphopantothenate + L-cysteine + CTP = N-[(R)-4-phosphopantothenoyl]-L-cysteine + CMP + diphosphate + H(+) [RHEA:19397]
Step 4 of 5: pantetheine-phosphate adenylyltransferase (EC 2.7.7.3). Genes: coaD (EZ449_13280, A0A4R0P2X3)
  (R)-4'-phosphopantetheine + ATP + H(+) = 3'-dephospho-CoA + diphosphate [RHEA:19801]
Step 5 of 5: dephospho-CoA kinase (EC 2.7.1.24). Genes: coaE (EZ449_06120, A0A4V2MN30)
  3'-dephospho-CoA + ATP = ADP + CoA + H(+) [RHEA:18245]

Pathway: coenzyme A biosynthesis (cofactor biosynthesis) in Pedobacter frigidisoli.
